# Pyrimidine metabolism - Sporomusa sphaeroides
KEGG pathway ssph00240
Organism: Sporomusa sphaeroides (Prokaryotes > Bacteria > other Bacillota > Sporomusa)
The steps and any description are KEGG's general ones. This genome's genes are matched to them by orthology.
Class: Metabolism > Nucleotide metabolism

Pyrimidine ribonucleotide biosynthesis, UMP => UDP/UTP,CDP/CTP (module M00052, complete in this genome):
1. UMP <=> UDP. ATP + UMP <=> ADP + UDP (R00158, EC 2.7.4.22). Catalysed by uridylate kinase: pyrH (SPSPH_017590).
2. UDP <=> UTP. ATP + UDP <=> ADP + UTP (R00156, EC 2.7.4.6). Catalysed by nucleoside-diphosphate kinase: ndk (SPSPH_022100).
3. UTP => CTP. ATP + UTP + Ammonia <=> ADP + Orthophosphate + CTP (R00571, EC 6.3.4.2). Catalysed by CTP synthase: pyrG (SPSPH_002620). Alternatively: ATP + UTP + L-Glutamine + H2O <=> ADP + Orthophosphate + CTP + L-Glutamate (R00573, EC 6.3.4.2). Catalysed by CTP synthase: pyrG.
4. CTP <=> CDP. ATP + CDP <=> ADP + CTP (R00570, EC 2.7.4.6). Catalysed by nucleoside-diphosphate kinase: ndk.

De novo pyrimidine biosynthesis, glutamine (+ PRPP) => UMP (module M00051, partly present):
1. L-Glutamine => Carbamoyl phosphate. 2 ATP + L-Glutamine + HCO3- + H2O <=> 2 ADP + Orthophosphate + L-Glutamate + Carbamoyl phosphate (R00575, EC 6.3.5.5). Catalysed by carbamoyl-phosphate synthase large subunit: carB (SPSPH_022400); carbamoyl-phosphate synthase small subunit: carA_2 (SPSPH_022410).
2. Carbamoyl phosphate => N-Carbamoyl-L-aspartate. Carbamoyl phosphate + L-Aspartate <=> Orthophosphate + N-Carbamoyl-L-aspartate (R01397, EC 2.1.3.2). Catalysed by aspartate carbamoyltransferase catalytic subunit: pyrB (SPSPH_022430).
3. N-Carbamoyl-L-aspartate <=> (S)-Dihydroorotate. (S)-Dihydroorotate + H2O <=> N-Carbamoyl-L-aspartate (R01993, EC 3.5.2.3). Catalysed by dihydroorotase: pyrC (SPSPH_022420).
4. (S)-Dihydroorotate <=> Orotate. (S)-Dihydroorotate + NAD+ <=> Orotate + H+ + NADH (R01869, EC 1.3.1.14). Catalysed by dihydroorotate dehydrogenase electron transfer subunit: pyrK_2 (SPSPH_022390); dihydroorotate dehydrogenase (NAD+) catalytic subunit: pyrD (SPSPH_022380).
5. Orotate + 5-Phospho-alpha-D-ribose 1-diphosphate <=> Orotidine 5'-phosphate. Orotidine 5'-phosphate + Diphosphate <=> Orotate + 5-Phospho-alpha-D-ribose 1-diphosphate (R01870, EC 2.4.2.10). Catalysed by orotate phosphoribosyltransferase: pyrE (SPSPH_022360).
6. Orotidine 5'-phosphate => UMP. Orotidine 5'-phosphate <=> UMP + CO2 (R00965, EC 4.1.1.23). Catalysed by orotidine-5'-phosphate decarboxylase: pyrF (SPSPH_022370).

Pyrimidine deoxyribonucleotide biosynthesis, UDP => dTTP (module M00938, partly present):
1. UDP => dUDP. dUDP + Thioredoxin disulfide + H2O <=> Thioredoxin + UDP (R02018, EC 1.17.4.1). Catalysed by ribonucleoside-diphosphate reductase alpha chain: nrdZ (SPSPH_023030).
2. dUDP <=> dUTP. ATP + dUDP <=> ADP + dUTP (R02331, EC 2.7.4.6). Catalysed by nucleoside-diphosphate kinase: ndk.
3. dUTP => dUMP. dUTP + H2O <=> dUMP + Diphosphate (R02100, EC 3.6.1.23). Catalysed by dUTP diphosphatase: dut (SPSPH_017860).
4. dUMP => dTMP. 5,10-Methylenetetrahydrofolate + dUMP + NADPH + H+ <=> Tetrahydrofolate + dTMP + NADP+ (R06613, EC 2.1.1.148). Catalysed by thymidylate synthase (FAD): thyX (SPSPH_004310).
5. dTMP => dTDP. ATP + dTMP <=> ADP + dTDP (R02094, EC 2.7.4.9). Catalysed by dTMP kinase: tmk (SPSPH_001660).
6. dTDP <=> dTTP. ATP + dTDP <=> ADP + dTTP (R02093, EC 2.7.4.6). Catalysed by nucleoside-diphosphate kinase: ndk.

Deoxyribonucleotide biosynthesis, ADP/GDP/CDP/UDP => dATP/dGTP/dCTP/dUTP (module M00053, partly present):
1. ADP => dADP. dADP + Thioredoxin disulfide + H2O <=> Thioredoxin + ADP (R02017, EC 1.17.4.1). Catalysed by ribonucleoside-diphosphate reductase alpha chain: nrdZ.
2. dADP => dATP. ATP + dADP <=> ADP + dATP (R01137, EC 2.7.4.6). Catalysed by nucleoside-diphosphate kinase: ndk.
3. New starting compound: GDP => dGDP. dGDP + Thioredoxin disulfide + H2O <=> GDP + Thioredoxin (R02019, EC 1.17.4.1). Catalysed by ribonucleoside-diphosphate reductase alpha chain: nrdZ.
4. dGDP => dGTP. ATP + dGDP <=> ADP + dGTP (R01857, EC 2.7.4.6). Catalysed by nucleoside-diphosphate kinase: ndk.
5. New starting compound: CDP => dCDP. dCDP + Thioredoxin disulfide + H2O <=> Thioredoxin + CDP (R02024, EC 1.17.4.1). Catalysed by ribonucleoside-diphosphate reductase alpha chain: nrdZ.
6. dCDP <=> dCTP. ATP + dCDP <=> ADP + dCTP (R02326, EC 2.7.4.6). Catalysed by nucleoside-diphosphate kinase: ndk.
7. New starting compound: UDP => dUDP. Reaction R02018 (nrdZ), as in step 1 of module M00938.
8. dUDP <=> dUTP. Reaction R02331 (ndk), as in step 2 of module M00938.

Further reactions:
  5,6-Dihydrouracil <=> 3-Ureidopropionate. 5,6-Dihydrouracil + H2O <=> 3-Ureidopropionate (R02269, EC 3.5.2.2). Catalysed by dihydropyrimidinase: SPSPH_035310.
  (R)-5,6-Dihydrothymine <=> (R)-3-Ureidoisobutyrate. (R)-5,6-Dihydrothymine + H2O <=> (R)-3-Ureidoisobutyrate (R03055, EC 3.5.2.2). Catalysed by dihydropyrimidinase: SPSPH_035310.
  Uracil => UMP. UMP + Diphosphate <=> Uracil + 5-Phospho-alpha-D-ribose 1-diphosphate (R00966, EC 2.4.2.9). Catalysed by uracil phosphoribosyltransferase: upp (SPSPH_033870); pyrimidine operon attenuation protein / uracil phosphoribosyltransferase: pyrR (SPSPH_021840).
  UMP => Uridine. UMP + H2O <=> Uridine + Orthophosphate (R00963, EC 3.1.3.5). Catalysed by 5'-nucleotidase: SPSPH_023430; 5'/3'-nucleotidase: surE (SPSPH_021320).
  Uridine => UMP. ATP + Uridine <=> ADP + UMP (R00964, EC 2.7.1.48). Catalysed by uridine kinase: udk (SPSPH_023790).
  Uridine => UMP. UTP + Uridine <=> UDP + UMP (R00967). Catalysed by uridine kinase: udk.
  Uridine => UMP. GTP + Uridine <=> GDP + UMP (R00968, EC 2.7.1.48). Catalysed by uridine kinase: udk.
  Uridine => UMP. ITP + Uridine <=> IDP + UMP (R00970). Catalysed by uridine kinase: udk.
  Uridine <=> Uracil. Uridine + Orthophosphate <=> Uracil + alpha-D-Ribose 1-phosphate (R01876, EC 2.4.2.2). Catalysed by pyrimidine-nucleoside phosphorylase: pdp (SPSPH_018580); purine/pyrimidine-nucleoside phosphorylase: ppnP (SPSPH_042620).
  Uridine => UMP. dGTP + Uridine <=> dGDP + UMP (R01880). Catalysed by uridine kinase: udk.
  Uridine => UMP. dTTP + Uridine <=> dTDP + UMP (R02097). Catalysed by uridine kinase: udk.
  Uridine => UMP. dCTP + Uridine <=> dCDP + UMP (R02327). Catalysed by uridine kinase: udk.
  Uridine => UMP. dUTP + Uridine <=> dUDP + UMP (R02332). Catalysed by uridine kinase: udk.
  dUMP => dUDP. ATP + dUMP <=> ADP + dUDP (R02098, EC 2.7.4.9). Catalysed by dTMP kinase: tmk.
  dUMP => Deoxyuridine. dUMP + H2O <=> Deoxyuridine + Orthophosphate (R02102, EC 3.1.3.5). Catalysed by 5'-nucleotidase: SPSPH_023430; 5'/3'-nucleotidase: surE.
  Deoxyuridine <=> Uracil. Deoxyuridine + Orthophosphate <=> Uracil + 2-Deoxy-D-ribose 1-phosphate (R02484, EC 2.4.2.2). Catalysed by pyrimidine-nucleoside phosphorylase: pdp.
  dTMP => Thymidine. dTMP + H2O <=> Thymidine + Orthophosphate (R01569, EC 3.1.3.5). Catalysed by 5'-nucleotidase: SPSPH_023430; 5'/3'-nucleotidase: surE.
  Thymidine <=> Thymine + 2-Deoxy-D-ribose 1-phosphate. Thymidine + Orthophosphate <=> Thymine + 2-Deoxy-D-ribose 1-phosphate (R01570, EC 2.4.2.2). Catalysed by pyrimidine-nucleoside phosphorylase: pdp; purine/pyrimidine-nucleoside phosphorylase: ppnP.
  dTTP => dTMP. dTTP + H2O <=> dTMP + Diphosphate (R11323, EC 3.6.1.-). Catalysed by nucleoside triphosphate pyrophosphatase: maf (SPSPH_014720).
  UTP => UMP. UTP + H2O <=> UMP + Diphosphate (R00662, EC 3.6.1.-). Catalysed by nucleoside triphosphate pyrophosphatase: maf.
  UTP => dUTP. UTP + Formate <=> dUTP + CO2 + H2O (R11635, EC 1.1.98.6). Catalysed by ribonucleoside-triphosphate reductase (formate): nrdD (SPSPH_016580).
  CTP => CMP. CTP + H2O <=> CMP + Diphosphate (R00515, EC 3.6.1.-). Catalysed by nucleoside triphosphate pyrophosphatase: maf.
  Cytosine => Uracil. Cytosine + H2O <=> Uracil + Ammonia (R00974, EC 3.5.4.1). Catalysed by cytosine/creatinine deaminase: codA (SPSPH_031120).
  Cytosine <=> Cytidine. Cytidine + Orthophosphate <=> Cytosine + alpha-D-Ribose 1-phosphate (R02296, EC 2.4.2.2). Catalysed by pyrimidine-nucleoside phosphorylase: pdp; purine/pyrimidine-nucleoside phosphorylase: ppnP.
  Cytidine => CMP. ATP + Cytidine <=> ADP + CMP (R00513, EC 2.7.1.48). Catalysed by uridine kinase: udk.
  CMP => Cytidine. CMP + H2O <=> Cytidine + Orthophosphate (R00511, EC 3.1.3.5). Catalysed by 5'-nucleotidase: SPSPH_023430; 5'/3'-nucleotidase: surE.
  Cytidine => CMP. UTP + Cytidine <=> UDP + CMP (R00516). Catalysed by uridine kinase: udk.
  CMP <=> CDP. ATP + CMP <=> ADP + CDP (R00512, EC 2.7.4.25). Catalysed by CMP/dCMP kinase: cmk (SPSPH_018890).
  dCMP => dUMP. dCMP + H2O <=> dUMP + Ammonia (R01663, EC 3.5.4.12). Catalysed by dCMP deaminase: SPSPH_033860.
  dCMP => Deoxycytidine. dCMP + H2O <=> Deoxycytidine + Orthophosphate (R01664, EC 3.1.3.5). Catalysed by 5'-nucleotidase: SPSPH_023430; 5'/3'-nucleotidase: surE.
  dCMP <=> dCDP. ATP + dCMP <=> ADP + dCDP (R01665, EC 2.7.4.25). Catalysed by CMP/dCMP kinase: cmk.
  2'-Deoxy-5-hydroxymethylcytidine-5'-diphosphate => 2'-Deoxy-5-hydroxymethylcytidine-5'-triphosphate. 2'-Deoxy-5-hydroxymethylcytidine-5'-diphosphate + ATP <=> 2'-Deoxy-5-hydroxymethylcytidine-5'-triphosphate + ADP (R00139, EC 2.7.4.6). Catalysed by nucleoside-diphosphate kinase: ndk.
  Deoxycytidine => Deoxyuridine. Deoxycytidine + H2O <=> Deoxyuridine + Ammonia (R02485, EC 3.5.4.5). Catalysed by cytidine deaminase: cdd (SPSPH_019510).
  Cytidine => CMP. GTP + Cytidine <=> GDP + CMP (R00517, EC 2.7.1.48). Catalysed by uridine kinase: udk.
  Cytidine => CMP. dATP + Cytidine <=> dADP + CMP (R01548). Catalysed by uridine kinase: udk.
  Cytidine => Uridine. Cytidine + H2O <=> Uridine + Ammonia (R01878, EC 3.5.4.5). Catalysed by cytidine deaminase: cdd.
  Cytidine => CMP. dGTP + Cytidine <=> dGDP + CMP (R02091). Catalysed by uridine kinase: udk.
  Cytidine => CMP. dCTP + Cytidine <=> dCDP + CMP (R02371). Catalysed by uridine kinase: udk.
  Cytidine => CMP. dUTP + Cytidine <=> dUDP + CMP (R02372). Catalysed by uridine kinase: udk.
  CTP => dCTP. CTP + Formate <=> dCTP + CO2 + H2O (R11636, EC 1.1.98.6). Catalysed by ribonucleoside-triphosphate reductase (formate): nrdD.
  5-Methylcytosine => Thymine. 5-Methylcytosine + H2O <=> Thymine + Ammonia (R01411, EC 3.5.4.1). Catalysed by cytosine/creatinine deaminase: codA.
  3'-UMP => Uridine. 3'-UMP + H2O <=> Uridine + Orthophosphate (R01877, EC 3.1.3.6). Catalysed by 5'/3'-nucleotidase: surE.
  3'-CMP => Cytidine. 3'-CMP + H2O <=> Cytidine + Orthophosphate (R02370, EC 3.1.3.6). Catalysed by 5'/3'-nucleotidase: surE.

Modules complete in this genome:
  Pyrimidine ribonucleotide biosynthesis, UMP => UDP/UTP,CDP/CTP (M00052)
